N-acetylneuraminate degradation in Microlunatus antarcticus

Class: Amino-sugar metabolism. Proteins placed by automatic annotation (unreviewed entries).

Sub-pathway: D-fructose 6-phosphate from N-acetylneuraminate
Step 5 of 5: glucosamine-6-phosphate deaminase (EC 3.5.99.6). Genes: nagB (FHX39_003949, A0A7W5K062)
  alpha-D-glucosamine 6-phosphate + H2O = beta-D-fructose 6-phosphate + NH4(+) [RHEA:12172]
